One subsystem of EMBL GEMs Dyella japonica UNC79MFTsu3 2, a genome-scale metabolic model of Dyella japonica UNC79MFTsu3 2: 17 reactions and 16 genes.
The model file names no subsystems; reactions are grouped by the subsystem or pathway that their identifiers have in BiGG, VMH, KEGG or MetaCyc, so a group may be only a fragment of its pathway.

1. Allantoate amidinohydrolase  reversible, EC 3.5.3.4
   Allantoate + H2O <=> (-)-Ureidoglycolate + Urea  (cytosol)

2. Phosphoribosylpyrophosphate synthetase, EC 2.7.6.1
   ATP + Alpha-D-Ribose 5-phosphate <=> AMP + H+ + 5-Phospho-alpha-D-ribose 1-diphosphate  (cytosol)
   Genes: WP_035324213.1 or WP_051548480.1

3. ATP phosphoribosyltransferase, EC 2.4.2.17
   ATP + 5-Phospho-alpha-D-ribose 1-diphosphate => Diphosphate + 1-(5-Phosphoribosyl)-ATP  (cytosol)
   Genes: WP_026634551.1

4. Phosphoribosyl-ATP pyrophosphatase, EC 3.6.1.31
   H2O + 1-(5-Phosphoribosyl)-ATP => H+ + Diphosphate + 1-(5-Phosphoribosyl)-AMP  (cytosol)
   Genes: WP_026634544.1

5. Phosphoribosyl-AMP cyclohydrolase, EC 3.5.4.19
   H2O + 1-(5-Phosphoribosyl)-AMP => 1-(5-Phosphoribosyl)-5-[(5-phosphoribosylamino)methylideneamino]imidazole-4-carboxamide  (cytosol)
   Genes: WP_026634544.1

6. 1-(5-phosphoribosyl)-5-[(5-phosphoribosylamino)methylideneamino)imidazole-4-carboxamide isomerase, EC 5.3.1.16
   1-(5-Phosphoribosyl)-5-[(5-phosphoribosylamino)methylideneamino]imidazole-4-carboxamide <=> 5-[(5-phospho-1-deoxyribulos-1-ylamino)methylideneamino]-1-(5-phosphoribosyl)imidazole-4-carboxamide  (cytosol)
   Genes: WP_026634546.1

7. Imidazole-glycerol-3-phosphate synthase, EC 4.1.3.-
   L-Glutamine + 5-[(5-phospho-1-deoxyribulos-1-ylamino)methylideneamino]-1-(5-phosphoribosyl)imidazole-4-carboxamide => 5-Amino-1-(5-Phospho-D-ribosyl)imidazole-4-carboxamide + D-erythro-1-(Imidazol-4-yl)glycerol 3-phosphate + L-Glutamate + H+  (cytosol)
   Genes: WP_026634545.1 and WP_026634547.1

8. Imidazoleglycerol-phosphate dehydratase, EC 4.2.1.19
   D-erythro-1-(Imidazol-4-yl)glycerol 3-phosphate => H2O + 3-(Imidazol-4-yl)-2-oxopropyl phosphate  (cytosol)
   Genes: WP_026634548.1

9. Histidinol-phosphate transaminase, EC 2.6.1.9
   L-Glutamate + 3-(Imidazol-4-yl)-2-oxopropyl phosphate => 2-Oxoglutarate + L-Histidinol phosphate  (cytosol)
   Genes: WP_026634549.1

10. Histidinol-phosphatase, EC 3.1.3.15
   H2O + L-Histidinol phosphate => L-Histidinol + Phosphate  (cytosol)
   Genes: WP_026634548.1

11. Histidinol dehydrogenase, EC 1.1.1.23
   H2O + L-Histidinol + 2 NAD+ => 3 H+ + L-Histidine + 2 NADH  (cytosol)
   Genes: WP_026634550.1

12. Histidase r, EC 4.3.1.3
   L-Histidine => Ammonium + Urocanate  (cytosol)
   Genes: WP_026634554.1 or WP_026634946.1

13. Urocanase, EC 4.2.1.49
   H2O + Urocanate => 4-Imidazolone-5-propanoate  (cytosol)
   Genes: WP_026633189.1

14. Imidazolonepropionase, EC 3.5.2.7
   H2O + 4-Imidazolone-5-propanoate => H+ + N-Formimidoyl-L-glutamate  (cytosol)
   Genes: WP_026633169.1

15. Formimidoylglutamase, EC 3.5.3.8
   H+ + H2O + N-Formimidoyl-L-glutamate => L-Glutamate + Formamide  (cytosol)

16. FORGLUIH, EC 3.5.3.13
   2 H+ + H2O + N-Formimidoyl-L-glutamate => Ammonia + N-Formyl-L-glutamate  (cytosol)
   Genes: WP_026633172.1

17. N-Formyl-L-glutamate amidohydrolase, EC 3.5.1.68
   H2O + N-Formyl-L-glutamate => Formate + L-Glutamate + 2 H+  (cytosol)
   Genes: WP_026635235.1

Subsystem: Histidine metabolism